Gluconeogenesis in Halorientalis pallida

Class: Carbohydrate biosynthesis. Proteins placed by automatic annotation (unreviewed entries).

Member: pyruvate, water dikinase (EC 2.7.9.2). Genes: ppsA (EAF64_13130, A0A498KUG7)
  pyruvate + ATP + H2O = phosphoenolpyruvate + AMP + phosphate + 2 H(+) [RHEA:11364]
Member: glucose-6-phosphate isomerase (EC 5.3.1.9). Genes: pgi (EAF64_16625, A0A498KXA3)
  alpha-D-glucose 6-phosphate = beta-D-fructose 6-phosphate [RHEA:11816]
Member: triose-phosphate isomerase (EC 5.3.1.1). Genes: tpiA (EAF64_09040, A0A498KW78)
  D-glyceraldehyde 3-phosphate = dihydroxyacetone phosphate [RHEA:18585]
Member: phosphoenolpyruvate carboxykinase (ATP) (EC 4.1.1.49). Genes: EAF64_16975 (A0A498KTM6)
  oxaloacetate + ATP = phosphoenolpyruvate + ADP + CO2 [RHEA:18617]
